3',5'-cyclic AMP degradation in Strigamia maritima

Class: Purine metabolism. Proteins placed by automatic annotation (unreviewed entries).

Other members. Genes: SMAR005636 (T1IWR2)
